Biotin biosynthesis in Desulfurivibrio alkaliphilus AHT 2

Class: Cofactor biosynthesis. Proteins placed by automatic annotation (unreviewed entries).

Sub-pathway: 7,8-diaminononanoate from 8-amino-7-oxononanoate (SAM route)
Step 1 of 1: adenosylmethionine--8-amino-7-oxononanoate transaminase (EC 2.6.1.62). Genes: bioA (DaAHT2_2561, D6Z0W5)
  (8S)-8-amino-7-oxononanoate + S-adenosyl-L-methionine = S-adenosyl-4-methylsulfanyl-2-oxobutanoate + (7R,8S)-7,8-diammoniononanoate [RHEA:16861]

Sub-pathway: biotin from 7,8-diaminononanoate
Step 1 of 2: dethiobiotin synthase (EC 6.3.3.3). Genes: bioD (DaAHT2_2228, D6Z6C8)
  (7R,8S)-7,8-diammoniononanoate + CO2 + ATP = (4R,5S)-dethiobiotin + ADP + phosphate + 3 H(+) [RHEA:15805]
  (7R,8S)-8-amino-7-(carboxyamino)nonanoate + ATP = (4R,5S)-dethiobiotin + ADP + phosphate + H(+) [RHEA:63684]
Step 2 of 2: biotin synthase (EC 2.8.1.6). Genes: bioB (DaAHT2_1535, D6Z3V5)
  (4R,5S)-dethiobiotin + (sulfur carrier)-SH + 2 reduced [2Fe-2S]-[ferredoxin] + 2 S-adenosyl-L-methionine = (sulfur carrier)-H + biotin + 2 5'-deoxyadenosine + 2 L-methionine + 2 oxidized [2Fe-2S]-[ferredoxin] [RHEA:22060]

Not placed at a step:
Member: 8-amino-7-oxononanoate synthase (EC 2.3.1.47). Genes: DaAHT2_1534 (D6Z3V4)
  6-carboxyhexanoyl-[ACP] + L-alanine + H(+) = (8S)-8-amino-7-oxononanoate + holo-[ACP] + CO2 [RHEA:42288]
